451644.16 (emmamglass/ProbioticsAndWomensHealth): Arginine and proline metabolism
Organism: Mycolicibacterium senegalense
37 reactions and 89 genes.
The model file names no subsystems; reactions are grouped by the subsystem or pathway that their identifiers have in BiGG, VMH, KEGG or MetaCyc, so a group may be only a fragment of its pathway.
Gene identifiers with a prefix, such as micc:AUP74_02000, appear to be sequence matches in KEGG and can belong to other species.

1. N-Acetylputrescine:oxygen (rxn31997_c), EC 1.4.3.4
   N-Acetylputrescine + H2O + O2 => N4-Acetylaminobutanal + NH3 + H2O2  (cytosol)
   Genes: micc:AUP74_02000 or mft:XA26_34530 or mft:XA26_20340 or sgs:AVL59_19600 or mmal:CKJ54_00815

2. N4-Acetylaminobutanal:NAD+ oxidoreductase (rxn33696_c), EC 1.2.1.3
   H2O + NAD + N4-Acetylaminobutanal <=> 4-Acetamidobutanoate + NADH + 2 H+  (cytosol)
   Genes: mft:XA26_02710 or bxe:Bxe_B1418 or myv:G155_20525 or mft:XA26_07870 or sld:T261_0279 or myv:G155_12000 or bxe:Bxe_A0172 or rop:ROP_pROB01-04030 or rhod:AOT96_30700 or myv:G155_01350 or mjd:JDM601_0095 or myv:G155_20475 or myv:G155_05120 or mit:OCO_33880 or myv:G155_10815 or mft:XA26_18070 or mft:XA26_28610

3. 5-Aminopentanoate:lipoate oxidoreductase (cyclizing) (rxn15368_c), EC 1.21.4.1
   (R)-Lipoic acid + 5-Aminopentanoate <=> D-Proline + Dihydrolipoate  (cytosol)
   Genes: mft:XA26_32950 or myv:G155_18775 or myv:G155_02800 or mft:XA26_12380 or mft:XA26_12390 or mft:XA26_13190 or myv:G155_23045 or myv:G155_06265 or msp:Mspyr1_49580 or myv:G155_19500 or actw:F7P10_38010 or mdu:MDUV_00200 or myv:G155_01565 or mphl:MPHLCCUG_02125

4. 4-Guanidinobutanamide amidohydrolase (rxn38142_c), EC 3.5.1.4
   4-Guanidinobutanamide + H2O => 4-Guanidinobutanoate + NH3  (cytosol)
   Genes: lagg:B0E33_10030 or mft:XA26_24510 or myv:G155_16025 or myv:G155_02090 or myv:G155_19135 or mft:XA26_15090 or vei:Veis_0353 or fbt:D770_25305

5. rxn05124 (rxn05124_c), EC 1.4.3.-, 1.4.3.M3
   gamma-L-Glutamylputrescine + H2O + O2 => gamma-glutamyl-gamma-butyraldehyde + NH3 + H2O2  (cytosol)
   Genes: crz:D1345_05300 or bstg:WT74_06360 or btt:HD73_0482

6. L-erythro-4-Hydroxyglutamate:NAD+ oxidoreductase (rxn03424_c), EC 1.5.1.12, 1.5.99.8
   4-Hydroxy-L-glutamate + NADH + 2 H+ <=> L-4-Hydroxyglutamatesemialdehyde + H2O + NAD  (cytosol)
   Genes: ges:VT84_04525 or myv:G155_22180

7. HPROa (rxn30397_c), EC 1.5.1.2
   trans-4-Hydroxy-L-proline + NAD <=> 3-Hydroxy-L-1-pyrroline-5-carboxylate + NADH + 2 H+  (cytosol)
   Genes: acij:JS278_00711 or myv:G155_25695

8. L-hydroxyproline dehydrogenase (NADP) (rxn30398_c), EC 1.5.1.2
   NADP + trans-4-Hydroxy-L-proline <=> NADPH + 2 H+ + 3-Hydroxy-L-1-pyrroline-5-carboxylate  (cytosol)
   Genes: acij:JS278_00711 or myv:G155_25695

9. ARGDC (rxn35371_c), EC 4.1.1.19
   L-Arginine + H+ <=> Agmatine + CO2  (cytosol)
   Genes: myv:G155_01090

10. Agmatinase (rxn33452_c), EC 3.5.3.11
   H2O + Agmatine => Urea + Putrescine  (cytosol)
   Genes: myn:MyAD_05665

11. Urea:carbon-dioxide ligase (ADP-forming) (rxn35318_c), EC 6.3.4.6
   Urea + ATP + H2CO3 <=> Allophanate + ADP + Phosphate + H+  (cytosol)
   Genes: myv:G155_10510

12. Urea-1-carboxylate amidohydrolase (rxn00002_c), EC 3.5.1.54
   Allophanate + H2O + 3 H+ => 2 CO2 + 2 NH3  (cytosol)
   Genes: acb:A1S_1269 or ndp:E2C04_14660 or myv:G155_10515

13. putrescine:pyruvate aminotransferase (rxn14077_c), EC 2.6.1.-, 2.6.1.113, 2.6.1.29
   Putrescine + Pyruvate <=> L-Alanine + 4-Aminobutanal  (cytosol)
   Genes: pbut:DTO10_14470 or cag:Cagg_2915

14. 4-Aminobutyraldehyde:NAD+ oxidoreductase (rxn33132_c), EC 1.2.1.3
   4-Aminobutanal + H2O + NADP <=> GABA + NADPH + 2 H+  (cytosol)
   Genes: mft:XA26_02710 or bxe:Bxe_B1418 or myv:G155_20525 or mft:XA26_07870 or sld:T261_0279 or myv:G155_12000 or bxe:Bxe_A0172 or rop:ROP_pROB01-04030 or rhod:AOT96_30700 or myv:G155_01350 or mjd:JDM601_0095 or myv:G155_20475 or myv:G155_05120 or mit:OCO_33880 or myv:G155_10815 or mft:XA26_18070 or mft:XA26_28610

15. 1-pyrroline dehydrogenase (rxn30209_c), EC 1.2.1.-, 1.2.1.19, 1.2.1.3
   H2O + NAD + 4-Aminobutanal <=> NADH + 2 H+ + GABA  (cytosol)
   Genes: mft:XA26_02710 or bxe:Bxe_B1418 or myv:G155_20525 or mft:XA26_07870 or sld:T261_0279 or myv:G155_12000 or bxe:Bxe_A0172 or rop:ROP_pROB01-04030 or rhod:AOT96_30700 or myv:G155_01350 or mjd:JDM601_0095 or myv:G155_20475 or myv:G155_05120 or mit:OCO_33880 or myv:G155_10815 or mft:XA26_18070 or mft:XA26_28610

16. putrescine:2-oxoglutarate aminotransferase (rxn00856_c), EC 2.6.1.29, 2.6.1.82
   2-Oxoglutarate + Putrescine <=> L-Glutamate + 4-Aminobutanal  (cytosol)
   Genes: merd:EB233_22470

17. L-Glutamate 5-semialdehyde:NAD+ oxidoreductase (rxn33820_c), EC 1.2.1.88, 1.5.1.12
   L-Glutamate5-semialdehyde + H2O + NAD <=> NADH + L-Glutamate + 2 H+  (cytosol)
   Genes: ges:VT84_04525 or myv:G155_22180

18. Amino-Acid N-Acetyltransferase (rxn33610_c), EC 2.3.1.1
   Acetyl-CoA + L-Glutamate => N-Acetyl-L-glutamate + CoA + H+  (cytosol)
   Genes: myv:G155_04505 or myv:G155_12695 or fgi:OP10G_1289 or myv:G155_17185 or kal:KALB_932 or ask:EI285_03055 or ade:Adeh_1022

19. ACETYLGLUTKIN-RXN (rxn30332_c), EC 2.7.2.8
   ATP + N-Acetyl-L-glutamate <=> ADP + n-acetylglutamyl-phosphate  (cytosol)
   Genes: myv:G155_17180

20. N-Acetyl-G-Glutamyl-Phosphate Reductase, Irreversible, Mitochondrial (rxn30339_c), EC 1.2.1.38
   n-acetylglutamyl-phosphate + NADPH + H+ <=> 2-Acetamido-5-oxopentanoate + NADP + Phosphate  (cytosol)
   Genes: myv:G155_17190

21. 2-N-acetyl-L-ornithine:2-oxoglutarate 5-aminotransferase (rxn30089_c), EC 2.6.1.11
   N-Acetylornithine + 2-Oxoglutarate <=> L-Glutamate + 2-Acetamido-5-oxopentanoate  (cytosol)
   Genes: rha:RHA1_ro10420 or mft:XA26_35060

22. L-Ornithine:2-oxo-acid aminotransferase (rxn33315_c), EC 2.6.1.13
   Ornithine + 2-Oxoglutarate <=> L-Glutamate + L-Glutamate5-semialdehyde  (cytosol)
   Genes: myv:G155_07090 or gom:D7316_01594

23. ATP-L-glutamate 5-phosphotransferase (rxn38123_c), EC 2.7.2.11
   ATP + L-Glutamate <=> L-Glutamyl 5-phosphate + ADP  (cytosol)
   Genes: mft:XA26_39960

24. Glutamate-5-Semialdehyde Dehydrogenase, Glyoxysome (rxn34567_c), EC 1.2.1.41
   NADPH + H+ + L-Glutamyl 5-phosphate => NADP + Phosphate + L-Glutamate5-semialdehyde  (cytosol)
   Genes: myv:G155_19540

25. L-erythro-4-Hydroxyglutamate:2-oxoglutarate aminotransferase (rxn32253_c), EC 2.6.1.1, 2.6.1.23
   (2S,4R)-2-amino-4-hydroxypentanedioate + 2-Oxoglutarate <=> (2R)-2-hydroxy-4-oxopentanedioate + L-Glutamate  (cytosol)
   Genes: tmr:Tmar_0353

26. 2-N-acetyl-L-ornithine:L-glutamate N-acetyltransferase (rxn38121_c), EC 2.3.1.35
   L-Glutamate + N-Acetylornithine <=> Ornithine + N-Acetyl-L-glutamate  (cytosol)
   Genes: myv:G155_17185

27. L-Ornithine Ammonia-Lyase (Cyclizing; L-Proline-Forming) (rxn00471_c), EC 4.3.1.12
   Ornithine => L-Proline + NH3  (cytosol)
   Genes: car:cauri_1343

28. 1-pyrroline-5-carboxylate reductase (rxn38909_c), EC 1.5.1.2
   L-Proline + NADP <=> NADPH + 2 H+ + 1-Pyrroline-5-carboxylate  (cytosol)
   Genes: acij:JS278_00711 or myv:G155_25695

29. 1-pyrroline-5-carboxylate reductase (rxn38910_c), EC 1.5.1.2
   NAD + L-Proline <=> NADH + 2 H+ + 1-Pyrroline-5-carboxylate  (cytosol)
   Genes: acij:JS278_00711 or myv:G155_25695

30. Proline Racemase (rxn00933_c), EC 5.1.1.4
   L-Proline => D-Proline  (cytosol)
   Genes: hdi:HDIA_0807

31. Carbamoyl-phosphate:L-ornithine carbamoyltransferase (rxn28051_c), EC 2.1.3.3
   Ornithine + Carbamoylphosphate => Phosphate + H+ + Citrulline  (cytosol)
   Genes: myv:G155_17170

32. AGMATINE-DEIMINASE-RXN (rxn30602_c), EC 3.5.3.12
   H2O + Agmatine => NH3 + N-Carbamoylputrescine  (cytosol)
   Genes: mdx:BTO20_25120

33. N-Carbamoylputrescine amidohydrolase (rxn00853_c), EC 3.5.1.53
   N-Carbamoylputrescine + H2O + 2 H+ => CO2 + NH3 + Putrescine  (cytosol)
   Genes: rmg:Rhom172_1568 or mft:XA26_03770 or mdx:BTO20_19120

34. Creatinine amidohydrolase (rxn01374_c), EC 3.5.2.10
   Creatinine + H2O <=> Creatine  (cytosol)
   Genes: myv:G155_07145

35. ARGININE-DEIMINASE-RXN (rxn33448_c), EC 3.5.3.6
   H2O + L-Arginine => Citrulline + NH3  (cytosol)
   Genes: mft:XA26_48710 or mcht:MCHIJ_01290

36. Creatinine iminohydrolase (rxn02090_c), EC 3.5.4.1, 3.5.4.21
   H2O + H+ + Creatinine <=> N-Methylhydantoin + NH3  (cytosol)
   Genes: mft:XA26_40390 or sfa:Sfla_2548

37. 1-Pyrroline-4-hydroxy-2-carboxylate aminohydrolase (decyclizing) (rxn01635_c), EC 3.5.4.22
   NH3 + 2,5-Dioxopentanoate => 1-Pyrroline-4-hydroxy-2-carboxylate + H2O + H+  (cytosol)
   Genes: bagr:BA6348_08690

Genes: micc:AUP74_02000, mft:XA26_34530, mft:XA26_20340, sgs:AVL59_19600, mmal:CKJ54_00815, mft:XA26_02710, bxe:Bxe_B1418, myv:G155_20525, mft:XA26_07870, sld:T261_0279, myv:G155_12000, bxe:Bxe_A0172, rop:ROP_pROB01-04030, rhod:AOT96_30700, myv:G155_01350, mjd:JDM601_0095, myv:G155_20475, myv:G155_05120, mit:OCO_33880, myv:G155_10815, mft:XA26_18070, mft:XA26_28610, mft:XA26_32950, myv:G155_18775, myv:G155_02800, mft:XA26_12380, mft:XA26_12390, mft:XA26_13190, myv:G155_23045, myv:G155_06265, msp:Mspyr1_49580, myv:G155_19500, actw:F7P10_38010, mdu:MDUV_00200, myv:G155_01565, mphl:MPHLCCUG_02125, pbut:DTO10_14470, cag:Cagg_2915, lagg:B0E33_10030, mft:XA26_24510, myv:G155_16025, myv:G155_02090, myv:G155_19135, mft:XA26_15090, vei:Veis_0353, fbt:D770_25305, crz:D1345_05300, bstg:WT74_06360, btt:HD73_0482, myv:G155_10510, ges:VT84_04525, myv:G155_22180, acij:JS278_00711, myv:G155_25695, myv:G155_04505, myv:G155_12695, fgi:OP10G_1289, myv:G155_17185, kal:KALB_932, ask:EI285_03055, ade:Adeh_1022, myv:G155_01090, myv:G155_07090, gom:D7316_01594, mft:XA26_39960, myv:G155_19540, myv:G155_07145, car:cauri_1343, myn:MyAD_05665, rmg:Rhom172_1568, mft:XA26_03770, mdx:BTO20_19120, myv:G155_17190, acb:A1S_1269, ndp:E2C04_14660, myv:G155_10515, mdx:BTO20_25120, hdi:HDIA_0807, mft:XA26_48710, mcht:MCHIJ_01290, myv:G155_17180, merd:EB233_22470, tmr:Tmar_0353, mft:XA26_40390, sfa:Sfla_2548, rha:RHA1_ro10420, mft:XA26_35060, myv:G155_17170, bagr:BA6348_08690